Cationic antimicrobial peptide (CAMP) resistance - Pseudomonas mucidolens
KEGG pathway pmud01503
Organism: Pseudomonas mucidolens (Prokaryotes > Bacteria > other Gammaproteobacteria > Pseudomonas)
Genes are placed on KEGG's reference pathway by orthology. The organism may not use every step.
Class: Human Diseases > Drug resistance: antimicrobial

Interactions and regulation (reference wiring, genes placed by orthology):
* Key: -> activation, -| inhibition, => induced expression, =| repressed expression, --- binding, -+- dissociation, ..> indirect effect, -/- lost interaction, ... state change.
* C18G peptide -> phoQ_2
* phoQ_2 -> phoP_2
* phoP_2 => arnC; arnA; arnD; arnT; arnE; arnF
* aprA -| LL-37
* ompR_3 => amiC_3/amiC_1; mucD; dsbA; ppiA
* emhA/acrA/mexA --- emhB/acrB_1/acrB_2
* the complex of emhA/acrA/mexA + emhB/acrB_1/acrB_2 --- tolC_1/NCTC8068_02824 [tolC]
* lpxA -> KDO2-lipid A

Genes:
* phoQ_2 (NCTC8068_03891): sensor protein PhoQ [K07637; EC 2.7.13.3]
* phoP_2 (NCTC8068_03892): virulence transcriptional regulatory protein PhoP [K07660]
* arnC (NCTC8068_02553): undecaprenyl-phosphate 4-deoxy-4-formamido-L-arabinose transferase [K10012; EC 2.4.2.53]
* arnA (NCTC8068_02554): bifunctional UDP-glucuronic acid decarboxylase/UDP-4-amino-4-deoxy-L-arabinose formyltransferase [K10011; EC 2.1.2.13, 1.1.1.305]
* arnD (NCTC8068_02555): polysaccharide deacetylase family protein [K13014; EC 3.5.1.-]
* arnT (NCTC8068_02556): 4-amino-4-deoxy-L-arabinose transferase [K07264; EC 2.4.2.43]
* arnE (NCTC8068_02557): SMR family multidrug resistance protein [K12962]
* arnF (NCTC8068_02558): membrane protein [K12963]
* aprA (NCTC8068_02463): extracellular alkaline metalloprotease AprA [K01406; EC 3.4.24.40]
* ompR_3 (NCTC8068_04055): OmpR family response regulator [K07662]
* amiC_3 (NCTC8068_05394): N-acetylmuramoyl-L-alanine amidase [K01448; EC 3.5.1.28]
* amiC_1 (NCTC8068_00517): N-acetylmuramoyl-L-alanine amidase [K01448; EC 3.5.1.28]
* mucD (NCTC8068_01333): peptidase S1C, Do [K04771; EC 3.4.21.107]
* dsbA (NCTC8068_00082): thiol:disulfide interchange protein DsbA [K03673; EC 1.8.4.15]
* ppiA (NCTC8068_01427): peptidyl-prolyl cis-trans isomerase A [K03767; EC 5.2.1.8]
* emhA (NCTC8068_01279): efflux transporter, membrane fusion protein subunit EmhA [K03585]
* acrA (NCTC8068_02620): acriflavine resistance protein A [K03585]
* mexA (NCTC8068_04149): HlyD family secretion protein [K03585]
* emhB (NCTC8068_01278): efflux transporter, permease protein EmhB [K18138]
* acrB_1 (NCTC8068_02621): acriflavine resistance protein B [K18138]
* acrB_2 (NCTC8068_04150): multidrug efflux protein [K18138]
* NCTC8068_02824: outer membrane efflux protein [K12340]
* tolC_1 (NCTC8068_00491): TolC family type I secretion outer membrane protein [K12340]
* lpxA (NCTC8068_01194): UDP-N-acetylglucosamine acyltransferase [K00677; EC 2.3.1.129]
* mprF (NCTC8068_04170): phosphatidylglycerol lysyltransferase MprF [K14205; EC 2.3.2.3]
